Cell cycle organisation > germline development
Triticum dicoccoides, MapMan bin assignment (PLAZA 5.0)

Identifier: 13.7
Parent bin: Cell cycle organisation
Child terms with annotated genes: Cell cycle organisation > germline development > male germ cell division (8); Cell cycle organisation > germline development > gamete fusion (12); Cell cycle organisation > germline development > embryogenesis (10)

Cell cycle organisation > germline development > male germ cell division (8):
- TRIDC1AG050460
- TRIDC1BG057290
- TRIDC2AG059930
- TRIDC2BG063430
- TRIDC7AG019150
- TRIDC7AG032340
- TRIDC7BG008750
- TRIDC7BG022040

Cell cycle organisation > germline development > gamete fusion (12):
- LOC119288782 (egg cell-secreted protein 1.3-like)
- TRIDC4BG017340
- TRIDC5BG037330
- LOC119337681 (egg cell-secreted protein 1.1-like)
- LOC119335826 (egg cell-secreted protein 1.1-like)
- TRIDC5AG035470
- TRIDC5AG035460
- TRIDC4AG033120
- TRIDC7AG062540
- TRIDC5BG050330
- TRIDC5AG046550
- LOC119328774 (egg cell-secreted protein 1.3-like)

Cell cycle organisation > germline development > embryogenesis (10):
LOC119301560, TRIDC3AG032070, LOC119354529, LOC119363769, LOC119277294, TRIDC2AG014350, TRIDC3BG036840, TRIDC4AG026160, TRIDC2BG017340, LOC119269295
